L-histidine degradation into L-glutamate in Haloarcula taiwanensis

Class: Amino-acid degradation. Proteins placed by automatic annotation (unreviewed entries).

Sub-pathway: N-formimidoyl-L-glutamate from L-histidine
Step 1 of 3: histidine ammonia-lyase (EC 4.3.1.3). Genes: BVU17_11290 (A0A2H5A044)
  L-histidine = trans-urocanate + NH4(+) [RHEA:21232]
Step 2 of 3: urocanate hydratase (EC 4.2.1.49). Genes: hutU (BVU17_11275, A0A2H5A007)
  4-imidazolone-5-propanoate = trans-urocanate + H2O [RHEA:13101]
Step 3 of 3: imidazolonepropionase (EC 3.5.2.7). Genes: hutI (BVU17_11285, A0A2H5A029)
  4-imidazolone-5-propanoate + H2O = N-formimidoyl-L-glutamate [RHEA:23660]
